Tetrahydrobiopterin biosynthesis in Caenorhabditis tropicalis

Class: Cofactor biosynthesis. Proteins placed by automatic annotation (unreviewed entries).

Other members. Genes: A0A1I7UEN8
